2094119.3 (emmamglass/ProbioticsAndWomensHealth): Tropane, piperidine and pyridine alkaloid biosynthesis
Organism: Mycobacterium basiliense
3 reactions and 3 genes.
The model file names no subsystems; reactions are grouped by the subsystem or pathway that their identifiers have in BiGG, VMH, KEGG or MetaCyc, so a group may be only a fragment of its pathway.
Gene identifiers with a prefix, such as piv:NCTC13079_00074, appear to be sequence matches in KEGG and can belong to other species.

- (E)-Cinnamoyl-CoA + PLCT <=> (R)-Phenyllactyl-CoA + (E)-Cinnamate + H+ in the cytosol. (E)-cinnamoyl-CoA:(R)-phenyllactate CoA-transferase (EC 2.8.3.17), encoded by piv:NCTC13079_00074 or pcol:F1325_16665.
- N-Methylputrescine + O2 => 1-Methylpyrrolinium + NH3 + H2O2 in the cytosol. Primary-Amine Oxidase (EC 1.4.3.21), encoded by mmae:MMARE11_25280.
- H2O + O2 + Cadaverine => 5-Aminopentanal + NH3 + H2O2 in the cytosol. Primary-Amine Oxidase (EC 1.4.3.21), encoded by mmae:MMARE11_25280.